Organism: Phialocephala subalpina. Proteins placed by automatic annotation (unreviewed entries).

Sub-pathway: UDP-alpha-D-glucuronate from UDP-alpha-D-glucose
Step 1 of 1: UDP-glucose 6-dehydrogenase (EC 1.1.1.22). Genes: PAC_08392 (A0A1L7X0F4), PAC_17726 (A0A1L7XSA3)
  UDP-alpha-D-glucose + 2 NAD(+) + H2O = UDP-alpha-D-glucuronate + 2 NADH + 3 H(+) [RHEA:23596]

Pathway: UDP-alpha-D-glucuronate biosynthesis (nucleotide-sugar biosynthesis) in Phialocephala subalpina.
